Organism: Vibrio genomosp. F6 str. FF-238. Proteins placed by automatic annotation (unreviewed entries).

Sub-pathway: CoA from (R)-pantothenate
Step 1 of 5: pantothenate kinase (EC 2.7.1.33). Genes: coaA (A130_17070, A0A1E5CXS8)
  (R)-pantothenate + ATP = (R)-4'-phosphopantothenate + ADP + H(+) [RHEA:16373]
Step 3 of 5: phosphopantothenoylcysteine decarboxylase (EC 4.1.1.36); phosphopantothenate--cysteine ligase (CTP) (EC 6.3.2.5). Genes: coaBC (A130_04870, A0A1E5CZM3)
  N-[(R)-4-phosphopantothenoyl]-L-cysteine + H(+) = (R)-4'-phosphopantetheine + CO2 [RHEA:16793]
  (R)-4'-phosphopantothenate + L-cysteine + CTP = N-[(R)-4-phosphopantothenoyl]-L-cysteine + CMP + diphosphate + H(+) [RHEA:19397]
Step 4 of 5: pantetheine-phosphate adenylyltransferase (EC 2.7.7.3). Genes: coaD (A130_04910, A0A1E5D0R5)
  (R)-4'-phosphopantetheine + ATP + H(+) = 3'-dephospho-CoA + diphosphate [RHEA:19801]
Step 5 of 5: dephospho-CoA kinase (EC 2.7.1.24). Genes: coaE (A130_16705, A0A1E5CZ34)
  3'-dephospho-CoA + ATP = ADP + CoA + H(+) [RHEA:18245]

Pathway: coenzyme A biosynthesis (cofactor biosynthesis) in Vibrio genomosp. F6 str. FF-238.
